Organism: Cyprinus carpio. Proteins placed by automatic annotation (unreviewed entries).

Sub-pathway: 7,8-dihydroneopterin triphosphate from GTP
Step 1 of 1: GTP cyclohydrolase I (EC 3.5.4.16). Genes: gch1 (A0A0C5IDS3), ENSCCRG00010003698.1 (A0A8C1GGK0), LOC122139223 (A0A8C1IRU5), gch2 (A0A8C1PI62), ENSCCRG00010010469.1 (A0A8C1Q9P3)
  GTP + H2O = 7,8-dihydroneopterin 3'-triphosphate + formate + H(+) [RHEA:17473]

Pathway: 7,8-dihydroneopterin triphosphate biosynthesis (cofactor biosynthesis) in Cyprinus carpio.
